# Arginine and proline metabolism - Drosophila yakuba
KEGG pathway dya00330
Organism: Drosophila yakuba (Eukaryotes > Animals > Insects > Diptera)
Derived from the reference map by orthology, which does not show that the pathway is active here.
Class: Metabolism > Amino acid metabolism

[Proline metabolism (module M00972, complete in this genome)]
1) L-Ornithine <=> L-Glutamate 5-semialdehyde. L-Ornithine + 2-Oxoglutarate <=> L-Glutamate 5-semialdehyde + L-Glutamate (R00667, EC 2.6.1.13). Catalysed by ornithine--oxo-acid transaminase: Dyak_GE22477.
2) L-Glutamate 5-semialdehyde <=> (S)-1-Pyrroline-5-carboxylate. L-Glutamate 5-semialdehyde <=> (S)-1-Pyrroline-5-carboxylate + H2O (R03314). Non-enzymatic.
3) (S)-1-Pyrroline-5-carboxylate <=> L-Proline. L-Proline + NAD+ <=> (S)-1-Pyrroline-5-carboxylate + NADH + H+ (R01248, EC 1.5.1.2). Catalysed by pyrroline-5-carboxylate reductase: Dyak_GE25476, Dyak_GE25577. Alternatively: L-Proline + NADP+ <=> (S)-1-Pyrroline-5-carboxylate + NADPH + H+ (R01251, EC 1.5.1.2). Catalysed by pyrroline-5-carboxylate reductase: Dyak_GE25476, Dyak_GE25577.
4) L-Proline => (S)-1-Pyrroline-5-carboxylate. L-Proline + Quinone <=> (S)-1-Pyrroline-5-carboxylate + Hydroquinone (R01253, EC 1.5.5.2). Catalysed by proline dehydrogenase: Dyak_GE17926.

[Proline biosynthesis, glutamate => proline (module M00015, complete in this genome)]
1) L-Glutamate => L-Glutamyl 5-phosphate. ATP + L-Glutamate <=> ADP + L-Glutamyl 5-phosphate (R00239, EC 2.7.2.11). Catalysed by delta-1-pyrroline-5-carboxylate synthetase: Dyak_GE22600, Dyak_GE23278.
2) L-Glutamyl 5-phosphate => L-Glutamate 5-semialdehyde. L-Glutamate 5-semialdehyde + Orthophosphate + NADP+ <=> L-Glutamyl 5-phosphate + NADPH + H+ (R03313, EC 1.2.1.41). Catalysed by delta-1-pyrroline-5-carboxylate synthetase: Dyak_GE22600, Dyak_GE23278.
3) L-Glutamate 5-semialdehyde <=> (S)-1-Pyrroline-5-carboxylate. L-Glutamate 5-semialdehyde <=> (S)-1-Pyrroline-5-carboxylate + H2O (R03314). Non-enzymatic.
4) (S)-1-Pyrroline-5-carboxylate <=> L-Proline. Reaction R01251 (Dyak_GE25476, Dyak_GE25577), as in step 3 of module M00972.

[Polyamine biosynthesis, arginine => ornithine => putrescine (module M00134, complete in this genome)]
1) L-Arginine => L-Ornithine. L-Arginine + H2O <=> L-Ornithine + Urea (R00551, EC 3.5.3.1). Catalysed by arginase: Dyak_GE16619.
2) L-Ornithine => Putrescine. L-Ornithine <=> Putrescine + CO2 (R00670, EC 4.1.1.17). Catalysed by ornithine decarboxylase: Dyak_GE19168, Dyak_GE19169.

[GABA biosynthesis, eukaryotes, putrescine => GABA (module M00135, complete in this genome)]
1) Putrescine => N-Acetylputrescine. Reaction R01156. No gene is listed for this step.
2) N-Acetylputrescine => N4-Acetylaminobutanal. N-Acetylputrescine + H2O + Oxygen <=> N4-Acetylaminobutanal + Ammonia + Hydrogen peroxide (R04025, EC 1.4.3.4). Catalysed by monoamine oxidase: Dyak_GE23466.
3) N4-Acetylaminobutanal => 4-Acetamidobutanoate. N4-Acetylaminobutanal + NAD+ + H2O <=> 4-Acetamidobutanoate + NADH + H+ (R05050, EC 1.2.1.3). Catalysed by aldehyde dehydrogenase (NAD+): Dyak_GE10603, Dyak_GE18837; aldehyde dehydrogenase family 7 member A1: Dyak_GE22513, Dyak_GE22917.
4) 4-Acetamidobutanoate => 4-Aminobutanoate. Reaction R01987. No gene is listed for this step.

[Polyamine biosynthesis, arginine => agmatine => putrescine => spermidine (module M00133, partly present)]
1) L-Arginine => Agmatine. Reaction R00566. No gene is listed for this step.
2) Agmatine => Putrescine. Reaction R01157. No gene is listed for this step.
3) New starting compound: S-Adenosyl-L-methionine => S-Adenosylmethioninamine. S-Adenosyl-L-methionine + H+ <=> S-Adenosylmethioninamine + CO2 (R00178, EC 4.1.1.50). Catalysed by S-adenosylmethionine decarboxylase: Dyak_SamDC (Dyak_GE18924).
4) S-Adenosylmethioninamine + Putrescine => Spermidine. S-Adenosylmethioninamine + Putrescine <=> 5'-Methylthioadenosine + Spermidine (R01920, EC 2.5.1.16). Catalysed by spermidine synthase: Dyak_GE25970.

[Further reactions]
* L-Glutamate 5-semialdehyde => L-Glutamate. L-Glutamate 5-semialdehyde + NADP+ + H2O <=> L-Glutamate + NADPH + H+ (R13148, EC 1.2.1.88). Catalysed by 1-pyrroline-5-carboxylate dehydrogenase: Dyak_GE19517, Dyak_GE21997.
* L-Arginine => L-Arginine phosphate. ATP + L-Arginine <=> ADP + L-Arginine phosphate (R00554, EC 2.7.3.3). Catalysed by arginine kinase: Dyak_GE20801, Dyak_GE21263, Dyak_GE24345.
* L-Arginine => N(omega)-Hydroxyarginine. L-Arginine + Oxygen + NADPH + H+ <=> N(omega)-Hydroxyarginine + NADP+ + H2O (R00558, EC 1.14.13.39). Catalysed by nitric-oxide synthase, brain: Dyak_GE13295.
* N(omega)-Hydroxyarginine => Nitric oxide. NADPH + 2 N(omega)-Hydroxyarginine + 2 Oxygen + H+ <=> NADP+ + 2 Nitric oxide + 2 L-Citrulline + 2 H2O (R00111, EC 1.14.13.39). Catalysed by nitric-oxide synthase, brain: Dyak_GE13295.
* 4-Aminobutanoate => Homocarnosine. Homocarnosine + H2O <=> 4-Aminobutanoate + L-Histidine (R01992, EC 3.4.13.18). Catalysed by cytosolic nonspecific dipeptidase: Dyak_GE20538.
* 4-Aminobutyraldehyde => 4-Aminobutanoate. 4-Aminobutyraldehyde + NADP+ + H2O <=> 4-Aminobutanoate + NADPH + H+ (R01986, EC 1.2.1.3). Catalysed by aldehyde dehydrogenase (NAD+): Dyak_GE10603, Dyak_GE18837; aldehyde dehydrogenase family 7 member A1: Dyak_GE22513, Dyak_GE22917.
* 4-Aminobutyraldehyde => 4-Aminobutanoate. 4-Aminobutyraldehyde + NAD+ + H2O <=> 4-Aminobutanoate + NADH + H+ (R02549, EC 1.2.1.3). Catalysed by aldehyde dehydrogenase (NAD+): Dyak_GE10603, Dyak_GE18837; aldehyde dehydrogenase family 7 member A1: Dyak_GE22513, Dyak_GE22917.
* Putrescine => N-Acetylputrescine. Acetyl-CoA + Putrescine <=> CoA + N-Acetylputrescine (R01154, EC 2.3.1.57). Catalysed by diamine N-acetyltransferase: Dyak_GE24276.
* S-Adenosylmethioninamine + Spermidine => Spermine. S-Adenosylmethioninamine + Spermidine <=> 5'-Methylthioadenosine + Spermine (R02869, EC 2.5.1.22). Catalysed by spermine synthase: Dyak_GE20131.
* Spermine => Spermidine. Spermine + Oxygen + H2O <=> Spermidine + 3-Aminopropanal + Hydrogen peroxide (R09076, EC 1.5.3.16). Catalysed by spermine oxidase: Dyak_GE12859, Dyak_GE27806.
* L-Glutamate 5-semialdehyde => L-Glutamate. L-Glutamate 5-semialdehyde + NAD+ + H2O <=> L-Glutamate + NADH + H+ (R00245, EC 1.2.1.88). Catalysed by 1-pyrroline-5-carboxylate dehydrogenase: Dyak_GE19517, Dyak_GE21997.
* (S)-1-Pyrroline-5-carboxylate => L-Glutamate. (S)-1-Pyrroline-5-carboxylate + NAD+ + 2 H2O <=> L-Glutamate + NADH + H+ (R00707, EC 1.2.1.88). Catalysed by 1-pyrroline-5-carboxylate dehydrogenase: Dyak_GE19517, Dyak_GE21997.
* L-Proline => Hydroxyproline. L-Proline + 2-Oxoglutarate + Oxygen <=> Hydroxyproline + Succinate + CO2 (R01252, EC 1.14.11.2). Catalysed by prolyl 4-hydroxylase: Dyak_GE10881, Dyak_GE10884, Dyak_GE10885, Dyak_GE10887, Dyak_GE10892, Dyak_GE10893, Dyak_GE10895, Dyak_GE14021, Dyak_GE19960, Dyak_GE19961, Dyak_GE19962, Dyak_GE22068, Dyak_GE23368, Dyak_GE23369, Dyak_GE23370, Dyak_GE23378, Dyak_GE23379, Dyak_GE23380, Dyak_GE23382, Dyak_GE23383, Dyak_GE23815, Dyak_GE25857.
* L-1-Pyrroline-3-hydroxy-5-carboxylate => Hydroxyproline. Hydroxyproline + NAD+ <=> L-1-Pyrroline-3-hydroxy-5-carboxylate + NADH + H+ (R03291, EC 1.5.1.2). Catalysed by pyrroline-5-carboxylate reductase: Dyak_GE25476, Dyak_GE25577.
* L-1-Pyrroline-3-hydroxy-5-carboxylate => Hydroxyproline. Hydroxyproline + NADP+ <=> L-1-Pyrroline-3-hydroxy-5-carboxylate + NADPH + H+ (R03293, EC 1.5.1.2). Catalysed by pyrroline-5-carboxylate reductase: Dyak_GE25476, Dyak_GE25577.
* L-4-Hydroxyglutamate semialdehyde => L-erythro-4-Hydroxyglutamate. L-erythro-4-Hydroxyglutamate + NADH + H+ <=> L-4-Hydroxyglutamate semialdehyde + NAD+ + H2O (R05051, EC 1.2.1.88). Catalysed by 1-pyrroline-5-carboxylate dehydrogenase: Dyak_GE19517, Dyak_GE21997.
* L-erythro-4-Hydroxyglutamate => (4R)-4-Hydroxy-2-oxoglutarate. L-erythro-4-Hydroxyglutamate + 2-Oxoglutarate <=> (4R)-4-Hydroxy-2-oxoglutarate + L-Glutamate (R05052, EC 2.6.1.1). Catalysed by aspartate aminotransferase, cytoplasmic: Dyak_GE11758; aspartate aminotransferase, mitochondrial: Dyak_GE15280.
* L-1-Pyrroline-3-hydroxy-5-carboxylate => L-erythro-4-Hydroxyglutamate. L-1-Pyrroline-3-hydroxy-5-carboxylate + NAD+ + 2 H2O <=> L-erythro-4-Hydroxyglutamate + NADH + H+ (R04444, EC 1.2.1.88). Catalysed by 1-pyrroline-5-carboxylate dehydrogenase: Dyak_GE19517, Dyak_GE21997.
* L-1-Pyrroline-3-hydroxy-5-carboxylate => L-erythro-4-Hydroxyglutamate. L-1-Pyrroline-3-hydroxy-5-carboxylate + NADP+ + 2 H2O <=> L-erythro-4-Hydroxyglutamate + NADPH + H+ (R04445, EC 1.2.1.88). Catalysed by 1-pyrroline-5-carboxylate dehydrogenase: Dyak_GE19517, Dyak_GE21997.
* D-Proline => 1-Pyrroline-2-carboxylate. D-Proline + Oxygen <=> 1-Pyrroline-2-carboxylate + Hydrogen peroxide (R02894, EC 1.4.3.3). Catalysed by D-amino-acid oxidase: Dyak_GE14132.
* Peptide => L-Proline. Peptide + H2O <=> L-Proline + Peptide (R00135, EC 3.4.11.5). Catalysed by cytosol aminopeptidase: Dyak_GE11799, Dyak_GE11801, Dyak_GE12557, Dyak_GE20759, Dyak_GE20760, Dyak_GE21746, Dyak_GE21747.

[Compounds on the reference map, across all species]
Peptide; S-Adenosyl-L-methionine; Pyruvate; L-Glutamate; Glyoxylate; L-Arginine; L-Ornithine; Urea; Putrescine; L-Proline; Agmatine; Sarcosine; p-Coumaroyl-CoA; Creatine; Spermidine; 4-Aminobutanoate; Feruloyl-CoA; 5-Aminopentanoate; N-Carbamoylputrescine; L-Aspartate 4-semialdehyde; Nitric oxide; 4-Aminobutyraldehyde; Guanidinoacetate; Spermine; D-Proline; Creatinine; Homocarnosine; 1,3-Diaminopropane; 4-Guanidinobutanoate; N-Carbamoylsarcosine; 5-Amino-2-oxopentanoic acid; S-Adenosylmethioninamine; Hydroxyproline; L-Glutamate 5-semialdehyde; N-Acetyl-L-glutamate 5-semialdehyde; Nopaline; Phosphocreatine; N-Methylhydantoin; 4-Guanidinobutanal; N-Acetylputrescine; 4-Acetamidobutanoate; 4-Guanidinobutanamide; Phosphoguanidinoacetate; L-Glutamyl 5-phosphate; N2-Succinyl-L-arginine; Norspermidine; N2-Succinyl-L-ornithine; 1-Pyrroline-2-carboxylate; 5-Guanidino-2-oxopentanoate; (S)-1-Pyrroline-5-carboxylate; Octopine; L-1-Pyrroline-3-hydroxy-5-carboxylate; trans-3-Hydroxy-L-proline; N-Succinyl-L-glutamate; N-Succinyl-L-glutamate 5-semialdehyde; N(omega)-Hydroxyarginine; N4-Acetylaminobutanal; L-4-Hydroxyglutamate semialdehyde; L-Arginine phosphate; (4R)-4-Hydroxy-2-oxoglutarate; L-erythro-4-Hydroxyglutamate; Feruloylputrescine; gamma-L-Glutamylputrescine; gamma-Glutamyl-gamma-aminobutyraldehyde; 4-(L-gamma-Glutamylamino)butanoate; Carboxyspermidine; Carboxynorspermidine; p-Coumaroylputrescine; cis-3-Hydroxy-L-proline; N1-(3-Aminopropyl)agmatine; N1-[(S)-3-amino-3-carboxypropyl]agmatine

[Modules complete in this genome]
* Polyamine biosynthesis, arginine => ornithine => putrescine (M00134)
* GABA biosynthesis, eukaryotes, putrescine => GABA (M00135)
* Proline biosynthesis, glutamate => proline (M00015)
* Proline degradation, proline => glutamate (M00970)
* Proline metabolism (M00972)

[Related pathways]
* Citrate cycle (TCA cycle); Arginine biosynthesis; Alanine, aspartate and glutamate metabolism; Glycine, serine and threonine metabolism; Cysteine and methionine metabolism; Lysine degradation; beta-Alanine metabolism; D-Amino acid metabolism; Glutathione metabolism; Glyoxylate and dicarboxylate metabolism; Butanoate metabolism; Pantothenate and CoA biosynthesis
